Organism: Bacillus selenitireducens MLS10, genome GCF_000093085.1 (Bacilli); 13 of 21 orthologous groups of one pathway present.

- TufA, Translation elongation factor EF-Tu, a GTPase (COG0050): BSEL_RS00665 (WP_013171091.1, 396 aa)
- Pth, Peptidyl-tRNA hydrolase (COG0193; EC 3.1.1.29): BSEL_RS00300 (WP_013171036.1, 191 aa)
  an N-acyl-L-alpha-aminoacyl-tRNA + H2O = an N-acyl-L-amino acid + a tRNA + H(+)
- PrfA, Protein chain release factor RF1 (COG0216): BSEL_RS16050 (WP_013174059.1, 356 aa)
- Efp, Translation elongation factor P (EF-P)/translation initiation factor 5A (eIF-5A) (COG0231): BSEL_RS11595 (WP_013173202.1, 185 aa)
- Tsf, Translation elongation factor EF-Ts (COG0264): BSEL_RS09095 (WP_013172706.1, 293 aa)
- InfC, Translation initiation factor IF-3 (COG0290): BSEL_RS07100 (WP_013172306.1, 168 aa)
- InfA, Translation initiation factor IF-1 (COG0361): BSEL_RS00795 (WP_013171117.1, 72 aa)
- FusA, Translation elongation factor EF-G, a GTPase (COG0480): BSEL_RS00660 (WP_013171090.1, 692 aa)
- InfB, Translation initiation factor IF-2, a GTPase (COG0532): BSEL_RS09160 (WP_013172719.1, 740 aa)
- PrfB, Protein chain release factor PrfB (COG1186): BSEL_RS05555 (WP_013172019.1, 366 aa)
- eRF1, Peptide chain release factor 1 (eRF1) (COG1503): BSEL_RS14095 (WP_013173675.1, 263 aa)
- SelB, Selenocysteine-specific translation elongation factor SelB (COG3276): BSEL_RS09580 (WP_013172796.1, 628 aa)
- PrfC, Peptide chain release factor RF-3 (COG4108): BSEL_RS12880 (WP_013173461.1, 517 aa)
Not found in this genome: SUI1 (COG0023), SUI2 (COG1093), GCD2 (COG1184), GCD7 (COG1601), TIF6 (COG1976), EFB1 (COG2092), TEF1 (COG5256), GCD11 (COG5257)

Pathway or system: Translation factors.
